Organism: Rufibacter hautae. Proteins placed by automatic annotation (unreviewed entries).

Other members. Genes: FOA19_19110 (A0A5B6TJZ2)

Pathway: UMP biosynthesis via salvage pathway (pyrimidine metabolism) in Rufibacter hautae.
